Pathway: Fatty acid degradation - Cyclobacterium marinum
KEGG pathway cmr00071
Organism: Cyclobacterium marinum (Prokaryotes > Bacteria > Bacteroidota > Cyclobacterium)
Projected from a reference pathway through KEGG orthologs, so not all of it need apply to this organism.
Class: Metabolism > Lipid metabolism

## beta-Oxidation (module M00087, partly present)
(1) Palmitoyl-CoA => trans-Hexadec-2-enoyl-CoA. Palmitoyl-CoA + FAD <=> trans-Hexadec-2-enoyl-CoA + FADH2 (R01279, EC 1.3.3.6). Catalysed by acyl-CoA oxidase: Cycma_3937.
(2) trans-Hexadec-2-enoyl-CoA <=> (S)-3-Hydroxyhexadecanoyl-CoA. Reaction R04738. No gene is listed for this step.
(3) (S)-3-Hydroxyhexadecanoyl-CoA <=> 3-Oxopalmitoyl-CoA. (S)-3-Hydroxyhexadecanoyl-CoA + NAD+ <=> 3-Oxopalmitoyl-CoA + NADH + H+ (R04737, EC 1.1.1.35). Catalysed by 3-hydroxyacyl-CoA dehydrogenase: Cycma_1806.
(4) 3-Oxopalmitoyl-CoA <=> Tetradecanoyl-CoA + Acetyl-CoA. Tetradecanoyl-CoA + Acetyl-CoA <=> CoA + 3-Oxopalmitoyl-CoA (R03991, EC 2.3.1.16). Catalysed by acetyl-CoA acyltransferase: Cycma_1807.
(5) Tetradecanoyl-CoA => trans-Tetradec-2-enoyl-CoA. Tetradecanoyl-CoA + FAD <=> trans-Tetradec-2-enoyl-CoA + FADH2 (R03990, EC 1.3.3.6). Catalysed by acyl-CoA oxidase: Cycma_3937.
(6) trans-Tetradec-2-enoyl-CoA <=> (S)-3-Hydroxytetradecanoyl-CoA. Reaction R04740. No gene is listed for this step.
(7) (S)-3-Hydroxytetradecanoyl-CoA <=> 3-Oxotetradecanoyl-CoA. (S)-3-Hydroxytetradecanoyl-CoA + NAD+ <=> 3-Oxotetradecanoyl-CoA + NADH (R04739, EC 1.1.1.35). Catalysed by 3-hydroxyacyl-CoA dehydrogenase: Cycma_1806.
(8) 3-Oxotetradecanoyl-CoA <=> Lauroyl-CoA + Acetyl-CoA. Lauroyl-CoA + Acetyl-CoA <=> CoA + 3-Oxotetradecanoyl-CoA (R03858, EC 2.3.1.16). Catalysed by acetyl-CoA acyltransferase: Cycma_1807.
(9) Lauroyl-CoA => 2-trans-Dodecenoyl-CoA. Lauroyl-CoA + FAD <=> 2-trans-Dodecenoyl-CoA + FADH2 (R03857, EC 1.3.3.6). Catalysed by acyl-CoA oxidase: Cycma_3937.
(10) 2-trans-Dodecenoyl-CoA <=> (S)-3-Hydroxydodecanoyl-CoA. Reaction R04170. No gene is listed for this step.
(11) (S)-3-Hydroxydodecanoyl-CoA <=> 3-Oxododecanoyl-CoA. (S)-3-Hydroxydodecanoyl-CoA + NAD+ <=> 3-Oxododecanoyl-CoA + NADH + H+ (R04741, EC 1.1.1.35). Catalysed by 3-hydroxyacyl-CoA dehydrogenase: Cycma_1806.
(12) 3-Oxododecanoyl-CoA <=> Decanoyl-CoA + Acetyl-CoA. Decanoyl-CoA + Acetyl-CoA <=> CoA + 3-Oxododecanoyl-CoA (R04742, EC 2.3.1.16). Catalysed by acetyl-CoA acyltransferase: Cycma_1807.
(13) Decanoyl-CoA => trans-Dec-2-enoyl-CoA. Decanoyl-CoA + FAD <=> trans-Dec-2-enoyl-CoA + FADH2 (R04754, EC 1.3.3.6). Catalysed by acyl-CoA oxidase: Cycma_3937.
(14) trans-Dec-2-enoyl-CoA <=> (S)-Hydroxydecanoyl-CoA. Reaction R04744. No gene is listed for this step.
(15) (S)-Hydroxydecanoyl-CoA <=> 3-Oxodecanoyl-CoA. (S)-Hydroxydecanoyl-CoA + NAD+ <=> 3-Oxodecanoyl-CoA + NADH + H+ (R04743, EC 1.1.1.35). Catalysed by 3-hydroxyacyl-CoA dehydrogenase: Cycma_1806.
(16) 3-Oxodecanoyl-CoA <=> Octanoyl-CoA + Acetyl-CoA. Octanoyl-CoA + Acetyl-CoA <=> CoA + 3-Oxodecanoyl-CoA (R03778, EC 2.3.1.16). Catalysed by acetyl-CoA acyltransferase: Cycma_1807.
(17) Octanoyl-CoA => trans-Oct-2-enoyl-CoA. Octanoyl-CoA + FAD <=> trans-Oct-2-enoyl-CoA + FADH2 (R03777, EC 1.3.3.6). Catalysed by acyl-CoA oxidase: Cycma_3937.
(18) trans-Oct-2-enoyl-CoA <=> (S)-3-Hydroxyoctanoyl-CoA. Reaction R04746. No gene is listed for this step.
(19) (S)-3-Hydroxyoctanoyl-CoA <=> 3-Oxooctanoyl-CoA. (S)-3-Hydroxyoctanoyl-CoA + NAD+ <=> 3-Oxooctanoyl-CoA + NADH + H+ (R04745, EC 1.1.1.35). Catalysed by 3-hydroxyacyl-CoA dehydrogenase: Cycma_1806.
(20) 3-Oxooctanoyl-CoA <=> Hexanoyl-CoA + Acetyl-CoA. Hexanoyl-CoA + Acetyl-CoA <=> CoA + 3-Oxooctanoyl-CoA (R04747, EC 2.3.1.16). Catalysed by acetyl-CoA acyltransferase: Cycma_1807.
(21) Hexanoyl-CoA => trans-Hex-2-enoyl-CoA. Hexanoyl-CoA + FAD <=> trans-Hex-2-enoyl-CoA + FADH2 (R04751, EC 1.3.3.6). Catalysed by acyl-CoA oxidase: Cycma_3937.
(22) trans-Hex-2-enoyl-CoA <=> (S)-Hydroxyhexanoyl-CoA. Reaction R04749. No gene is listed for this step.
(23) (S)-Hydroxyhexanoyl-CoA <=> 3-Oxohexanoyl-CoA. (S)-Hydroxyhexanoyl-CoA + NAD+ <=> 3-Oxohexanoyl-CoA + NADH + H+ (R04748, EC 1.1.1.35). Catalysed by 3-hydroxyacyl-CoA dehydrogenase: Cycma_1806.
(24) 3-Oxohexanoyl-CoA <=> Butanoyl-CoA + Acetyl-CoA. Acetyl-CoA + Butanoyl-CoA <=> CoA + 3-Oxohexanoyl-CoA (R01177, EC 2.3.1.16, 2.3.1.9). Catalysed by acetyl-CoA C-acetyltransferase: Cycma_2693; acetyl-CoA acyltransferase: Cycma_1807.
(25) Butanoyl-CoA => Crotonoyl-CoA. Butanoyl-CoA + FAD <=> FADH2 + Crotonoyl-CoA (R01175, EC 1.3.3.6). Catalysed by acyl-CoA oxidase: Cycma_3937.
(26) Crotonoyl-CoA <=> (S)-3-Hydroxybutanoyl-CoA. Reaction R03026. No gene is listed for this step.
(27) (S)-3-Hydroxybutanoyl-CoA <=> Acetoacetyl-CoA. (S)-3-Hydroxybutanoyl-CoA + NAD+ <=> Acetoacetyl-CoA + NADH + H+ (R01975, EC 1.1.1.35). Catalysed by 3-hydroxyacyl-CoA dehydrogenase: Cycma_1806.
(28) Acetoacetyl-CoA <=> Acetyl-CoA. 2 Acetyl-CoA <=> CoA + Acetoacetyl-CoA (R00238, EC 2.3.1.16, 2.3.1.9). Catalysed by acetyl-CoA C-acetyltransferase: Cycma_2693; acetyl-CoA acyltransferase: Cycma_1807.

## Further reactions
Hexadecanoic acid <=> Palmitoyl-CoA. ATP + Hexadecanoic acid + CoA <=> AMP + Palmitoyl-CoA + Diphosphate (R01280, EC 6.2.1.3). Catalysed by long-chain-fatty-acid---CoA ligase: Cycma_3564.
Primary alcohol <=> Aldehyde. Primary alcohol + NAD+ <=> Aldehyde + NADH + H+ (R00623, EC 1.1.1.1). Catalysed by S-(hydroxymethyl)glutathione dehydrogenase / alcohol dehydrogenase: Cycma_4111.
Aldehyde <=> Fatty acid. Aldehyde + NAD+ + H2O <=> Fatty acid + NADH + H+ (R00631, EC 1.2.1.3). Catalysed by aldehyde dehydrogenase (NAD+): Cycma_0478.

## Modules complete in this genome
beta-Oxidation, acyl-CoA synthesis (M00086)
